One subsystem of EMBL GEMs Bacillus mannanilyticus JCM 10596, a genome-scale metabolic model of Bacillus mannanilyticus JCM 10596: 7 reactions and 8 genes.
The model file names no subsystems; reactions are grouped by the subsystem or pathway that their identifiers have in BiGG, VMH, KEGG or MetaCyc, so a group may be only a fragment of its pathway.

1. Isocitrate lyase, EC 4.1.3.1
   Isocitrate => Glyoxylate + Succinate  (cytosol)
   Genes: WP_034681661.1

2. Malate synthase, EC 2.3.3.9
   Acetyl-CoA + Glyoxylate + H2O => CoA + H+ + L-Malate  (cytosol)
   Genes: WP_025028325.1

3. Malic enzyme (NAD), EC 1.1.1.39
   L-Malate + NAD+ => CO2 + NADH + Pyruvate  (cytosol)
   Genes: WP_025026998.1

4. Malic enzyme (NADP), EC 1.1.1.40
   L-Malate + NADP+ => CO2 + NADPH + Pyruvate  (cytosol)
   Genes: WP_025026998.1 or WP_025028379.1

5. Inorganic diphosphatase, EC 3.6.1.1
   H2O + Diphosphate => H+ + 2 Phosphate  (cytosol)
   Genes: WP_025027016.1 or WP_025027354.1

6. Phosphoenolpyruvate carboxylase, EC 4.1.1.31
   CO2 + H2O + Phosphoenolpyruvate => H+ + Oxaloacetate + Phosphate  (cytosol)
   Genes: WP_034680991.1

7. Phosphoenolpyruvate carboxykinase, EC 4.1.1.49
   ATP + Oxaloacetate => ADP + CO2 + Phosphoenolpyruvate  (cytosol)
   Genes: WP_034680189.1

Subsystem: Anaplerotic Reactions